EMBL GEMs Legionella spiritensis Mt St Helens 9: Putative Transporters
Organism: Legionella spiritensis Mt St Helens 9
3 reactions and 2 genes.
The model file names no subsystems; reactions are grouped by the subsystem or pathway that their identifiers have in BiGG, VMH, KEGG or MetaCyc, so a group may be only a fragment of its pathway.

- D-Galactarate [extracellular space] + H+ [extracellular space] ⇌ D-Galactarate [cytosol] + H+ [cytosol]. D-galactarte transport via proton symport, reversible, encoded by WP_058483647.1.
- 4-Aminobutanoate [cytosol] + L-Glutamate [extracellular space] ⇌ L-Glutamate [cytosol] + 4-Aminobutanoate [extracellular space]. 4-aminobutyrate/glutamate antiport, encoded by WP_058482813.1.
- 3-(3-hydroxy-phenyl)propionate [extracellular space] + H+ [extracellular space] ⇌ 3-(3-hydroxy-phenyl)propionate [cytosol] + H+ [cytosol]. 3-(3-hydroxyphenyl)propionate transport via proton symport, reversible, no gene assigned.

Genes: WP_058483647.1, WP_058482813.1